Protein modification > phosphorylation > protein dual-specifity phosphatase families > MAP-kinase phosphatase
Micromonas commoda, MapMan bin assignment (PLAZA 5.0)

Identifier: 18.4.27.1
Parent bin: Protein modification > phosphorylation > protein dual-specifity phosphatase families

Genes assigned to this bin (4):
- MCO03G371
- MCO05G714
- MCO14G426
- MCO16G432
